Path2Models BMID000000142031: Synthesis and degradation of ketone bodies
Organism: Mycobacterium canettii (strain CIPT 140010059)
2 reactions and 12 genes.
The model assigns no subsystems; reactions are grouped by the KEGG pathway of their KEGG reaction, so a group may be only a fragment of its pathway. Arrows are two-way because the pipeline did not curate directions.

- acetoacetate + succinyl-CoA(5-) <-> acetoacetyl-CoA(4-) + succinate(2-) in the intracellular. succinyl-CoA:acetoacetate CoA-transferase (EC 2.8.3.5), encoded by MCAN_RS13350 or MCAN_RS13355.
- CoA + acetoacetyl-CoA(4-) <-> 2 acetyl-CoA(4-) in the intracellular. Acetyl-CoA:acetyl-CoA C-acetyltransferase (EC 2.3.1.16, 2.3.1.9), encoded by MCAN_RS01320 or MCAN_RS04495 or MCAN_RS04780 or MCAN_RS05705 or MCAN_RS06055 or MCAN_RS07060 or MCAN_RS09825 or MCAN_RS18555 or MCAN_RS18675 or fadA6.